RNA biosynthesis > organelle machinery > RNA polymerase activities > plastid-encoded RNA polymerase (PEP) complex > essential co-factor components > component PAP10/TrxZ
Chenopodium quinoa, MapMan bin assignment (MapMan store resource 546)

Identifier: 15.6.1.2.2.10
Parent bin: RNA biosynthesis > organelle machinery > RNA polymerase activities > plastid-encoded RNA polymerase (PEP) complex > essential co-factor components

Genes assigned to this bin (1):
- aur62026890-ra
